Archaeal ribosomal proteins in Iamia majanohamensis DSM 19957

Genome GCF_028532485.1 (Actinomycetota); 1 of 33 orthologous groups present.

- RPL40A, Ribosomal protein L40E (COG1552): PO878_RS11060 (WP_272734563.1, 161 aa)
Not found in this genome: Rpl7Ae (COG1358), RPP1A (COG2058), RPL13 (COG4352), RPL14A (COG2163), RPL15A (COG1632), RPL18A (COG1727), RPL19A (COG2147), RPL20A (COG2157), RPL21A (COG2139), RPL24A (COG2075), RPL30E (COG1911), RPL31A (COG2097), Rpl32e (COG1717), RPL34A (COG2174), Rpl35A (COG2451), RPL43A (COG1997), RPL37A (COG2126), RPL39 (COG2167), RPL42A (COG1631), RPS3A (COG1890), RPS4A (COG1471), RPS6A (COG2125), RPS8A (COG2007), RPS17A (COG1383), RPS19A (COG2238), RPS24A (COG2004), RPS25 (COG4901), RPS26B (COG4830), RPS27ae (COG1998), RPS27A (COG2051), RPS28A (COG2053), RPS30 (COG4919)
